One subsystem of Gut microbiome atlas model msp_1640, a genome-scale metabolic model of unclassified Bacteroidales [Alistipes] sp. CAG:831 (metagenomic species pangenome msp_1640): 4 reactions.
The model file names no subsystems; reactions are grouped by the subsystem or pathway that their identifiers have in BiGG, VMH, KEGG or MetaCyc, so a group may be only a fragment of its pathway.

- H2O + Taurocholate <=> Taurine + Cholate in the cytosol. Taurocholate amidohydrolase (EC 3.5.1.24), no gene assigned.
- H2O + Taurochenodeoxycholate <=> Taurine + Chenodiol in the cytosol. chenodeoxycholoyltaurine amidohydrolase (EC 3.5.1.24, 3.5.1.74), no gene assigned.
- H2O + Glycochenodeoxycholate <=> Glycine + Chenodiol in the cytosol. Glycochenodeoxycholate amidohydrolase (EC 3.5.1.24), no gene assigned.
- H2O + Glycocholate <=> Glycine + Cholate in the cytosol. Glycocholate amidohydrolase (EC 3.5.1.24), no gene assigned.

Subsystem: Primary bile acid biosynthesis